A KEGG organism pathway
Organism: Sphingobacteriaceae bacterium GW460-11-11-14-LB5 (Prokaryotes > Bacteria > Bacteroidota > unclassified Sphingobacteriaceae)
Genes are placed on KEGG's reference pathway by orthology. The organism may not use every step.

[Reactions]
- Phosphonoacetate => Acetate. Phosphonoacetate + H2O <=> Acetate + Orthophosphate (R00318, EC 3.11.1.2). Catalysed by phosphonoacetate hydrolase: CA265_07365.
- alpha-D-Ribose 1,2-cyclic phosphate 5-phosphate => D-Ribose 1,5-bisphosphate. alpha-D-Ribose 1,2-cyclic phosphate 5-phosphate + H2O <=> D-Ribose 1,5-bisphosphate (R10205, EC 3.1.4.55). Catalysed by phosphoribosyl 1,2-cyclic phosphate phosphodiesterase: CA265_04490.

This pathway is Phosphonate and phosphinate metabolism - Sphingobacteriaceae bacterium GW460-11-11-14-LB5.
KEGG pathway sbx00440
Class: Metabolism > Metabolism of other amino acids
